MapMan bin: Polyamine metabolism > cadaverine biosynthesis > lysine decarboxylase
Species: Marchantia polymorpha
Database: MapMan bin assignment (MapMan store resource 538)
Identifier: 8.3.1
Parent bin: Polyamine metabolism > cadaverine biosynthesis

Genes assigned to this bin (1):
- mapoly0055s0075
